93221.13 (emmamglass/ProbioticsAndWomensHealth): genome-scale metabolic model of Pandoraea pulmonicola
File 93221.13.sbml in the GitHub repository emmamglass/ProbioticsAndWomensHealth.

The model has 1583 reactions, 1684 metabolites and 1751 genes. Metabolites by compartment: cytosol 1642, extracellular 42.
The model file names no subsystems; reactions are grouped by the subsystem or pathway that their identifiers have in BiGG, VMH, KEGG or MetaCyc, so a group may be only a fragment of its pathway.

Subsystems (reactions, genes):
- Reactions with no subsystem: 122, 240
- Purine metabolism: 85, 136
- Pyrimidine metabolism: 53, 59
- Arginine and proline metabolism: 44, 67
- Exchange and demand reactions: 43, 0
- Glycine, serine and threonine metabolism: 40, 65
- Fatty acid biosynthesis: 36, 58
- Transport: 36, 0
- Phenylalanine metabolism: 34, 76
- Porphyrin and chlorophyll metabolism: 30, 49
- Cysteine and methionine metabolism: 29, 46
- Ubiquinone and other terpenoid-quinone biosynthesis: 29, 49
- Glycolysis / Gluconeogenesis: 28, 63
- Glycerophospholipid metabolism: 28, 25
- Tyrosine metabolism: 26, 33
- Benzoate degradation: 26, 57
- Alanine, aspartate and glutamate metabolism: 25, 45
- Tryptophan metabolism: 25, 34
- Aminobenzoate degradation: 23, 38
- Pentose phosphate pathway: 23, 35
- Nicotinate and nicotinamide metabolism: 23, 39
- Glyoxylate and dicarboxylate metabolism: 22, 60
- Metabolism of xenobiotics by cytochrome P450: 21, 28
- Fatty acid elongation: 21, 24
- Valine, leucine and isoleucine degradation: 20, 46
- Lipopolysaccharide biosynthesis: 20, 28
- Phenylalanine, tyrosine and tryptophan biosynthesis: 19, 45
- Pyruvate metabolism: 18, 48
- Histidine metabolism: 18, 30
- Valine, leucine and isoleucine biosynthesis: 17, 21
- Amino sugar and nucleotide sugar metabolism: 17, 27
- Folate biosynthesis: 17, 15
- Chlorocyclohexane and chlorobenzene degradation: 15, 16
- Pantothenate and CoA biosynthesis: 14, 28
- One carbon pool by folate: 14, 16
- Fructose and mannose metabolism: 14, 17
- Vitamin B6 metabolism: 14, 14
- Xylene degradation: 14, 20
- Terpenoid backbone biosynthesis: 14, 13
- Steroid hormone biosynthesis: 13, 3
- Citrate cycle (TCA cycle): 13, 27
- Lysine biosynthesis: 12, 26
- Naphthalene degradation: 12, 16
- Glutathione metabolism: 12, 23
- Propanoate metabolism: 12, 21
- Biosynthesis of unsaturated fatty acids: 11, 28
- Drug metabolism - other enzymes: 11, 9
- Starch and sucrose metabolism: 11, 13
- Chloroalkane and chloroalkene degradation: 10, 20
- Fatty Acid Degradation: 10, 47
- beta-Alanine metabolism: 10, 31
- Selenocompound metabolism: 9, 31
- Riboflavin metabolism: 9, 11
- Thiamine metabolism: 9, 14
- Limonene and pinene degradation: 9, 23
- Methane metabolism: 9, 11
- Drug metabolism - cytochrome P450: 8, 30
- Nitrogen metabolism: 8, 17
- Ascorbate and aldarate metabolism: 8, 13
- Streptomycin biosynthesis: 8, 16
- Peptidoglycan biosynthesis: 8, 14
- Lysine degradation: 8, 10
- Sulfur metabolism: 7, 24
- Glycerolipid metabolism: 7, 17
- Arachidonic acid metabolism: 7, 5
- Ethylbenzene degradation: 7, 9
- Sesquiterpenoid and triterpenoid biosynthesis: 7, 4
- Butanoate metabolism: 7, 7
- Fluorobenzoate degradation: 7, 8
- Glucosinolate biosynthesis: 7, 4
- Polycyclic aromatic hydrocarbon degradation: 6, 5
- C5-Branched dibasic acid metabolism: 6, 14
- Biotin metabolism: 6, 8
- Phosphonate and phosphinate metabolism: 6, 12
- Cyanoamino acid metabolism: 6, 8
- Steroid degradation: 5, 8
- Pentose and glucuronate interconversions: 5, 12
- Ether lipid metabolism: 5, 3
- Nitrotoluene degradation: 5, 5
- Inositol phosphate metabolism: 5, 5
- Toluene degradation: 5, 8
- Taurine and hypotaurine metabolism: 5, 7
- D-Alanine metabolism: 4, 7
- Caprolactam degradation: 4, 17
- Geraniol degradation: 4, 13
- D-Arginine and D-ornithine metabolism: 4, 2
- D-Glutamine and D-glutamate metabolism: 4, 5
- Phenylpropanoid biosynthesis: 4, 5
- Steroid biosynthesis: 4, 3
- Monoterpenoid biosynthesis: 4, 1
- fatty acid beta-oxidation II (peroxisome): 3, 10
- Styrene degradation: 3, 9
- Carotenoid biosynthesis: 3, 3
- alpha-Linolenic acid metabolism: 3, 3
- Penicillin and cephalosporin biosynthesis: 3, 6
- Synthesis and degradation of ketone bodies: 3, 10
- Novobiocin biosynthesis: 3, 2
- Carbon fixation in photosynthetic organisms: 3, 5
- Biosynthesis of type II polyketide products: 3, 2
- Biosynthesis of type II polyketide backbone: 3, 1
- Aminoacyl-tRNA biosynthesis: 2, 5
- Galactose metabolism: 2, 6
- molybdenum cofactor biosynthesis: 2, 9
- Primary bile acid biosynthesis: 2, 5
- Atrazine degradation: 2, 1
- Carbon fixation pathways in prokaryotes: 2, 4
- Sphingolipid metabolism: 2, 2
- Biosynthesis of siderophore group nonribosomal peptides: 2, 2
- Retinol metabolism: 1, 7
- Dioxin degradation: 1, 2
- cyanate degradation: 1, 4
- unsaturated, even numbered fatty acid beta-oxidation: 1, 9
- beta-alanine biosynthesis II: 1, 10
- benzoyl-CoA degradation I (aerobic): 1, 3
- acetyl-CoA fermentation to butanoate II: 1, 2
- superpathway of (Kdo)2-lipid A biosynthesis: 1, 2
- superpathway of cytosolic glycolysis (plants), pyruvate dehydrogenase and TCA cycle: 1, 4
- gallate degradation II: 1, 2
- S-methyl-5'-thioadenosine degradation III: 1, 1
- superpathway of seleno-compound metabolism: 1, 3
- polymyxin resistance: 1, 1
- pyruvate fermentation to acetate and lactate I: 1, 7
- N-Glycan biosynthesis: 1, 2
- glycerol degradation V: 1, 1
- Kdo transfer to lipid IVA III (Chlamydia): 1, 3
- enterobacterial common antigen biosynthesis: 1, 3
- dTDP-3-acetamido-alpha-D-fucose biosynthesis: 1, 1
- sulfide oxidation III (persulfide dioxygenase): 1, 3
- 4-hydroxyphenylacetate degradation: 1, 2
- Biosynthesis of ansamycins: 1, 2
- citrate lyase activation: 1, 1
- itaconate biosynthesis II: 1, 1
- Lipoic acid metabolism: 1, 2
- Butirosin and neomycin biosynthesis: 1, 3
- Tetracycline biosynthesis: 1, 1
- Glycosphingolipid biosynthesis - ganglio series: 1, 1
- rebeccamycin biosynthesis: 1, 1
- rubber biosynthesis: 1, 0
- iron reduction and absorption: 1, 0
- L-lysine biosynthesis I: 1, 0
- mevalonate pathway II (archaea): 1, 0
- nitrate reduction I (denitrification): 1, 0
- L-leucine degradation I: 1, 0
- poly(ribitol phosphate) wall teichoic acid biosynthesis I (B. subtilis): 1, 0
- nitrite-dependent anaerobic methane oxidation: 1, 0

Biomass reaction Biomass Reaction: 0.4 Protein biosynthesis + 0.15 RNA transcription + 0.05 DNA replication + 0.05 Lipid + 0.2 Cell Wall polymer + 0.2 Cofactor Pool + 20 H2O + 20 ATP => Biomass + 20 ADP + 20 Phosphate